Tyrosine metabolism in Paraprevotella xylaniphila YIT 11841
Subsystem of AGORA2 Paraprevotella xylaniphila YIT 11841, a genome-scale metabolic model of Paraprevotella xylaniphila YIT 11841, version 2.01. It holds 6 reactions and 10 genes.
Reactions are grouped by the subsystem they have in other AGORA2 strains.

1. 3, 4-Dihydroxyphenylethyleneglycol:NAD+ Oxidoreductase, EC 1.1.1.1
   3,4-Dihydroxymandelaldehyde + H+ + NADH <-> 3,4-Dihydroxyphenylethyleneglycol + NAD+  (cytoplasm)
   Genes: g.3278.peg.1417

2. Arogenate dehydrogenase (NAD+), EC 1.3.1.43
   L-Arogenate + NAD+ <-> CO2 + NADH + L-tyrosine  (cytoplasm)
   Genes: 762982.3.233_24.peg

3. 2-iminoacetate synthase
   S-Adenosyl-L-methionine + NADPH + L-tyrosine <-> 5-Deoxyadenosine + H+ + Iminoglycine + L-methionine + NADP+ + p-Cresol  (cytoplasm)
   Genes: 762982.3.1428.peg

4. Tyrosine Transaminase, EC 2.6.1.1, 2.6.1.5, 2.6.1.57, 2.6.1.9
   2-Oxoglutarate + L-tyrosine <-> 3-(4-hydroxyphenyl)pyruvate + L-glutamate  (cytoplasm)
   Genes: 762982.3.1398_21.peg or 762982.3.2185_21.peg or 762982.3.235_16_21.peg or 762982.3.235_16_21.peg or 762982.3.2728_21.peg or 762982.3.405_20.peg or 762982.3.549_21.peg

5. prephenate dehydrogenase, EC 1.3.1.12
   NAD+ + Prephenate -> 3-(4-hydroxyphenyl)pyruvate + CO2 + NADH  (cytoplasm)
   Genes: 762982.3.233_24.peg

6. PrephenateNADP+ oxidoreductase(decarboxylating), EC 1.3.1.13
   NADP+ + Prephenate -> 3-(4-hydroxyphenyl)pyruvate + CO2 + NADPH  (cytoplasm)
   Genes: g.3278.peg.1425

Genes: 762982.3.1428.peg, g.3278.peg.1417, 762982.3.233_24.peg, g.3278.peg.1425, 762982.3.1398_21.peg, 762982.3.2185_21.peg, 762982.3.235_16_21.peg, 762982.3.2728_21.peg, 762982.3.405_20.peg, 762982.3.549_21.peg